# Photosynthesis > CAM/C4 photosynthesis > phosphoenolpyruvate (PEP) carboxylase activity > PEP carboxylase (PPC)

Organism: Glycine max
Source: MapMan bin assignment (MapMan store resource 533)

Genes assigned to this bin (10):
- LOC100785020 (phosphoenolpyruvate carboxylase 4)
- PEPC4 (phosphoenolpyruvate carboxylase)
- PEPC17 (phosphoenolpyruvate carboxylase)
- glyma.02g130700
- PPC1 (phosphoenolpyruvate carboxylase)
- glyma.13g290700
- PEPC16 (phosphoenolpyruvate carboxylase)
- LOC100807407 (phosphoenolpyruvate carboxylase 2)
- LOC100820574 (phosphoenolpyruvate carboxylase, housekeeping isozyme-like)
- PEPC7 (phosphoenolpyruvate carboxylase)

Identifier: 1.4.1.1
Parent bin: Photosynthesis > CAM/C4 photosynthesis > phosphoenolpyruvate (PEP) carboxylase activity
